Arachidonic acid metabolism - Haliotis cracherodii (black abalone)
KEGG pathway hcra00590
Organism: Haliotis cracherodii (black abalone) (Eukaryotes > Animals > other Protostomes > Mollusks)
Genes are placed on KEGG's reference pathway by orthology. The organism may not use every step.
Only part of this genome's gene assignments is listed here.
Class: Metabolism > Lipid metabolism

[Reactions]
Phosphatidylcholine <=> Arachidonate. Phosphatidylcholine + H2O <=> 1-Acyl-sn-glycero-3-phosphocholine + Arachidonate (R01317, EC 3.1.1.4). Catalysed by secretory phospholipase A2: 139468649; phospholipase B1, membrane-associated: 139443728; cytosolic phospholipase A2: 139459553; calcium-independent phospholipase A2: 139468085; HRAS-like suppressor 3: 139476015.
Arachidonate => Prostaglandin G2. Arachidonate + 2 Oxygen <=> Prostaglandin G2 (R01590, EC 1.14.99.1). Catalysed by prostaglandin-endoperoxide synthase 2: 139459555.
Prostaglandin G2 => Prostaglandin H2. Prostaglandin H2 + Acceptor + H2O <=> Prostaglandin G2 + Reduced acceptor (R00073, EC 1.14.99.1). Catalysed by prostaglandin-endoperoxide synthase 2: 139459555.
Prostaglandin F2alpha => 15-Keto-prostaglandin F2alpha. Prostaglandin F2alpha + NAD+ <=> 15-Keto-prostaglandin F2alpha + NADH + H+ (R02683, EC 1.1.1.141). Catalysed by 15-hydroxyprostaglandin dehydrogenase (NAD): 139459086, 139462898, 139469331.
Prostaglandin H2 <=> Prostaglandin E2 (R02265, EC 5.3.99.3). Catalysed by microsomal prostaglandin-E synthase 2: 139458768; cytosolic prostaglandin-E synthase: 139465007.
Prostaglandin E2 => (5Z,13E)-11alpha-Hydroxy-9,15-dioxoprost-5,13-dienoate. Prostaglandin E2 + NAD+ <=> (5Z,13E)-11alpha-Hydroxy-9,15-dioxoprost-5,13-dienoate + NADH + H+ (R02580, EC 1.1.1.141). Catalysed by 15-hydroxyprostaglandin dehydrogenase (NAD): 139459086, 139462898, 139469331.
(5Z,13E)-11alpha-Hydroxy-9,15-dioxoprost-5,13-dienoate => (5Z)-11alpha-Hydroxy-9,15-dioxoprostanoate. (5Z)-11alpha-Hydroxy-9,15-dioxoprostanoate + NAD+ <=> (5Z,13E)-11alpha-Hydroxy-9,15-dioxoprost-5,13-dienoate + NADH + H+ (R04556, EC 1.3.1.48). Catalysed by prostaglandin reductase 3: 139461753; prostaglandin reductase 1: 139445132, 139445229, 139445336, 139445611; prostaglandin reductase 2: 139442835.
(5Z,13E)-11alpha-Hydroxy-9,15-dioxoprost-5,13-dienoate => (5Z)-11alpha-Hydroxy-9,15-dioxoprostanoate. (5Z)-11alpha-Hydroxy-9,15-dioxoprostanoate + NADP+ <=> (5Z,13E)-11alpha-Hydroxy-9,15-dioxoprost-5,13-dienoate + NADPH + H+ (R04557, EC 1.3.1.48). Catalysed by prostaglandin reductase 3: 139461753; prostaglandin reductase 1: 139445132, 139445229, 139445336, 139445611; prostaglandin reductase 2: 139442835.
Prostaglandin H2 => Prostaglandin F2alpha. Thioredoxin + Prostaglandin H2 <=> Thioredoxin disulfide + Prostaglandin F2alpha (R09506, EC 1.11.1.20). Catalysed by prostamide/prostaglandin F2alpha synthase: 139473133.
15(S)-HPETE <=> 15H-11,12-EETA (R07042, EC 1.14.14.1). Catalysed by cytochrome P450 family 2 subfamily J: 139461351, 139468363.
15H-11,12-EETA => 11,12,15-THETA. 15H-11,12-EETA + H2O <=> 11,12,15-THETA (R07044, EC 1.14.14.1). Catalysed by cytochrome P450 family 2 subfamily J: 139461351, 139468363.
15(S)-HPETE <=> 11H-14,15-EETA (R07043, EC 1.14.14.1). Catalysed by cytochrome P450 family 2 subfamily J: 139461351, 139468363.
11H-14,15-EETA => 11,14,15-THETA. 11H-14,15-EETA + H2O <=> 11,14,15-THETA (R07045, EC 1.14.14.1). Catalysed by cytochrome P450 family 2 subfamily J: 139461351, 139468363.
Arachidonate => 5(S)-HPETE. Arachidonate + Oxygen <=> 5(S)-HPETE (R01595, EC 1.13.11.34). Catalysed by arachidonate 5-lipoxygenase: 139449365, 139474971.
5(S)-HPETE => Leukotriene A4. 5(S)-HPETE <=> Leukotriene A4 + H2O (R03058, EC 1.13.11.34). Catalysed by arachidonate 5-lipoxygenase: 139449365, 139474971.
Leukotriene A4 => Leukotriene B4. Leukotriene A4 + H2O <=> Leukotriene B4 (R03057, EC 3.3.2.6). Catalysed by leukotriene-A4 hydrolase: 139445208.
Leukotriene B4 => 12-Keto-leukotriene B4. Leukotriene B4 + NAD+ <=> 12-Keto-leukotriene B4 + H+ + NADH (R03863, EC 1.3.1.48). Catalysed by prostaglandin reductase 3: 139461753; prostaglandin reductase 1: 139445132, 139445229, 139445336, 139445611; prostaglandin reductase 2: 139442835.
Leukotriene B4 => 12-Keto-leukotriene B4. Leukotriene B4 + NADP+ <=> 12-Keto-leukotriene B4 + H+ + NADPH (R03864, EC 1.3.1.48). Catalysed by prostaglandin reductase 3: 139461753; prostaglandin reductase 1: 139445132, 139445229, 139445336, 139445611; prostaglandin reductase 2: 139442835.
Arachidonate => 19(S)-HETE. Arachidonate + [Reduced NADPH---hemoprotein reductase] + Oxygen <=> 19(S)-HETE + [Oxidized NADPH---hemoprotein reductase] + H2O (R07046, EC 1.14.14.1). Catalysed by cytochrome P450 family 2 subfamily J: 139461351, 139468363.
Arachidonate => 14,15-EET. Arachidonate + Oxygen + NADPH + H+ <=> 14,15-EET + NADP+ + H2O (R07048, EC 1.14.14.1). Catalysed by cytochrome P450 family 2 subfamily J: 139461351, 139468363.
Arachidonate => 11,12-EET. Arachidonate + Oxygen + NADPH + H+ <=> 11,12-EET + NADP+ + H2O (R07050, EC 1.14.14.1). Catalysed by cytochrome P450 family 2 subfamily J: 139461351, 139468363.
Arachidonate => 8,9-EET. Arachidonate + Oxygen + NADPH + H+ <=> 8,9-EET + NADP+ + H2O (R07051, EC 1.14.14.1). Catalysed by cytochrome P450 family 2 subfamily J: 139461351, 139468363.
Arachidonate => 5,6-EET. Arachidonate + Oxygen + NADPH + H+ <=> 5,6-EET + NADP+ + H2O (R07052, EC 1.14.14.1). Catalysed by cytochrome P450 family 2 subfamily J: 139461351, 139468363.
